One subsystem of EMBL GEMs Streptomyces rimosus subsp rimosus NRRL ISP 5260, a genome-scale metabolic model of Streptomyces rimosus subsp rimosus NRRL ISP 5260: 5 reactions and 4 genes.
The model file names no subsystems; reactions are grouped by the subsystem or pathway that their identifiers have in BiGG, VMH, KEGG or MetaCyc, so a group may be only a fragment of its pathway.

1. 3-hydroxyacyl-CoA dehydratase (3-hydroxyisobutyryl-CoA) (mitochondria), EC 4.2.1.17
   H2O + 2-Methylprop-2-enoyl-CoA => (S)-3-Hydroxyisobutyryl-CoA  (cytosol)

2. 2 Methylprop 2 enoyl CoA  2 Methylbut 2 enoyl CoA, EC 4.2.1.17
   H2O + Trans-2-Methylbut-2-enoyl-CoA <=> (S)-3-Hydroxy-2-methylbutyryl-CoA  (cytosol)
   Genes: WP_003981476.1 or WP_003981928.1

3. 3 hydroxyacyl CoA dehydrogenase  2 Methylacetoacetyl CoA, EC 1.1.1.35
   Nicotinamide adenine dinucleotide + (S)-3-Hydroxy-2-methylbutyryl-CoA <=> H+ + Nicotinamide adenine dinucleotide - reduced + 2-Methyl-3-acetoacetyl-CoA  (cytosol)

4. 2-Methylacetyl-CoA thiolase, EC 2.3.1.9
   Coenzyme A + 2-Methyl-3-acetoacetyl-CoA => Acetyl-CoA + Propanoyl-CoA  (cytosol)
   Genes: WP_003984082.1 or WP_003984210.1

5. 2-oxoisovalerate dehydrogenase (acylating; 3-methyl-2-oxopentanoate), EC 1.2.1.25
   (S)-3-Methyl-2-oxopentanoate + Coenzyme A + Nicotinamide adenine dinucleotide => CO2 + Nicotinamide adenine dinucleotide - reduced + 2-Methylbutanoyl-CoA  (cytosol)

Genes: WP_003981476.1, WP_003981928.1, WP_003984082.1, WP_003984210.1

Subsystem: Valine, leucine and isoleucine degradation